Protoheme biosynthesis in Mariprofundus ferrinatatus

Class: Porphyrin-containing compound metabolism. Proteins placed by automatic annotation (unreviewed entries).

Sub-pathway: protoheme from protoporphyrin-IX
Step 1 of 1: protoporphyrin ferrochelatase (EC 4.98.1.1); coproporphyrin ferrochelatase (EC 4.99.1.9). Genes: hemH (Ga0123462_0237, A0A2K8L1I9)
  heme b + 2 H(+) = protoporphyrin IX + Fe(2+) [RHEA:22584]
  Fe-coproporphyrin III + 2 H(+) = coproporphyrin III + Fe(2+) [RHEA:49572]
